Thiamine metabolism in Parabacteroides distasonis ERR1022281
Subsystem of AGORA2 Parabacteroides distasonis ERR1022281, a genome-scale metabolic model of Parabacteroides distasonis ERR1022281, version 2.01. It holds 8 reactions and 5 genes.
Reactions are grouped by the subsystem they have in other AGORA2 strains.

1. 4-amino-5-hydroxymethyl-2-methylpyrimidine synthetase
   5-amino-1-(5-phospho-D-ribosyl)imidazole + H2O → 4-Amino-5-hydroxymethyl-2-methylpyrimidine + glycolaldehyde + 0.5 O2 + phosphate  (cytoplasm)
   Genes: ERR1022281.contigs.RAST.CDS.3500

2. hydroxymethylpyrimidine kinase (ATP), EC 2.7.1.49
   4-Amino-5-hydroxymethyl-2-methylpyrimidine + ATP → 4-Amino-2-methyl-5-phosphomethylpyrimidine + ADP + H+  (cytoplasm)
   Genes: ERR1022281.contigs.RAST.CDS.3497

3. phosphomethylpyrimidine kinase, EC 2.7.4.7
   4-Amino-2-methyl-5-phosphomethylpyrimidine + ATP → 2-Methyl-4-amino-5-hydroxymethylpyrimidine diphosphate + ADP  (cytoplasm)
   Genes: ERR1022281.contigs.RAST.CDS.3497

4. thiamine-phosphate diphosphorylase, EC 2.5.1.3
   2-Methyl-4-amino-5-hydroxymethylpyrimidine diphosphate + 4-Methyl-5-(2-phosphoethyl)-thiazole + H+ → Diphosphate + Thiamin monophosphate  (cytoplasm)
   Genes: ERR1022281.contigs.RAST.CDS.3499

5. thiamine-phosphate kinase, EC 2.7.4.16
   ATP + Thiamin monophosphate → ADP + Thiamine diphosphate  (cytoplasm)
   Genes: ERR1022281.contigs.RAST.CDS.2532

6. 4-amino-2-methyl-5-phosphomethylpyrimidine synthetase
   5-amino-1-(5-phospho-D-ribosyl)imidazole + H2O + NAD+ → 4-Amino-2-methyl-5-phosphomethylpyrimidine + 2 Formate + 3 H+ + NADH  (cytoplasm)

7. thiazole phosphate synthesis
   ATP + L-cysteine + 1-deoxy-D-xylulose 5-phosphate + L-tyrosine → 4-Hydroxy-benzyl alcohol + 4-Methyl-5-(2-phosphoethyl)-thiazole + L-alanine + AMP + CO2 + H2O + H+ + Diphosphate  (cytoplasm)

8. Thiamin Pyrophosphokinase (Ec 2.7.6.2)
   ATP + Thiamin → AMP + H+ + Thiamine diphosphate  (cytoplasm)
   Genes: ERR1022281.contigs.RAST.CDS.4191

Genes: ERR1022281.contigs.RAST.CDS.3500, ERR1022281.contigs.RAST.CDS.3497, ERR1022281.contigs.RAST.CDS.4191, ERR1022281.contigs.RAST.CDS.2532, ERR1022281.contigs.RAST.CDS.3499